# Cell cycle organisation > mitosis and meiosis > meiotic recombination > DNA strand exchange > RAD51c-XRCC3 accessory DSB repair heterodimer

Organism: Cucumis sativus L.
Source: MapMan bin assignment (PLAZA 5.0)

Cell cycle organisation > mitosis and meiosis > meiotic recombination > DNA strand exchange > RAD51c-XRCC3 accessory DSB repair heterodimer > component RAD51C (1):
CsaV3_3G009800

Cell cycle organisation > mitosis and meiosis > meiotic recombination > DNA strand exchange > RAD51c-XRCC3 accessory DSB repair heterodimer > component XRCC3 (1):
- CsaV3_2G008370

Identifier: 13.3.5.4.3
Parent bin: Cell cycle organisation > mitosis and meiosis > meiotic recombination > DNA strand exchange
Child terms with annotated genes: Cell cycle organisation > mitosis and meiosis > meiotic recombination > DNA strand exchange > RAD51c-XRCC3 accessory DSB repair heterodimer > component RAD51C (1); Cell cycle organisation > mitosis and meiosis > meiotic recombination > DNA strand exchange > RAD51c-XRCC3 accessory DSB repair heterodimer > component XRCC3 (1)
